Pathway: Pentose and glucuronate interconversions - Vibrio harveyi
KEGG pathway vhr00040
Organism: Vibrio harveyi (Prokaryotes > Bacteria > other Gammaproteobacteria > Vibrio)
Genes are placed on KEGG's reference pathway by orthology. The organism may not use every step.
Class: Metabolism > Carbohydrate metabolism

[Glucuronate degradation, glucuronate => pyruvate + glyceraldehyde-3P (module M00061, complete in this genome)]
Step 1: D-Glucuronate <=> D-Fructuronate (R01482, EC 5.3.1.12). Catalysed by glucuronate isomerase: AL538_19770.
Step 2: D-Fructuronate <=> D-Mannonate. D-Mannonate + NAD+ <=> D-Fructuronate + NADH + H+ (R02454, EC 1.1.1.57). Catalysed by fructuronate reductase: AL538_19775.
Step 3: D-Mannonate <=> 2-Dehydro-3-deoxy-D-gluconate. D-Mannonate <=> 2-Dehydro-3-deoxy-D-gluconate + H2O (R05606, EC 4.2.1.8). Catalysed by mannonate dehydratase: uxuA (AL538_19800).
Step 4: 2-Dehydro-3-deoxy-D-gluconate <=> 2-Dehydro-3-deoxy-6-phospho-D-gluconate. ATP + 2-Dehydro-3-deoxy-D-gluconate <=> ADP + 2-Dehydro-3-deoxy-6-phospho-D-gluconate (R01541, EC 2.7.1.45). Catalysed by 2-dehydro-3-deoxygluconokinase: AL538_15550, AL538_19685, AL538_19765, AL538_26620.
Step 5: 2-Dehydro-3-deoxy-6-phospho-D-gluconate <=> Pyruvate + D-Glyceraldehyde 3-phosphate. 2-Dehydro-3-deoxy-6-phospho-D-gluconate <=> D-Glyceraldehyde 3-phosphate + Pyruvate (R05605, EC 4.1.2.14). Catalysed by 2-dehydro-3-deoxyphosphogluconate aldolase / (4S)-4-hydroxy-2-oxoglutarate aldolase: AL538_09990, AL538_15555, AL538_19690, AL538_19760, AL538_26615.

[Further reactions]
* UDP-glucose <=> UDP-glucuronate. UDP-glucose + H2O + 2 NAD+ <=> UDP-glucuronate + 2 NADH + 2 H+ (R00286, EC 1.1.1.22). Catalysed by UDPglucose 6-dehydrogenase: AL538_10735.
* D-Glucose 1-phosphate => UDP-glucose. UTP + D-Glucose 1-phosphate <=> Diphosphate + UDP-glucose (R00289, EC 2.7.7.9). Catalysed by UTP--glucose-1-phosphate uridylyltransferase: galU (AL538_07570).
* D-Galacturonate <=> D-Tagaturonate (R01983, EC 5.3.1.12). Catalysed by glucuronate isomerase: AL538_19770.
* 3-Dehydro-L-gulonate => 3-Dehydro-L-gulonate 6-phosphate. 3-Dehydro-L-gulonate + ATP <=> 3-Dehydro-L-gulonate 6-phosphate + ADP (R07127, EC 2.7.1.53). Catalysed by L-xylulokinase: AL538_00175.
* 3-Dehydro-L-gulonate 6-phosphate => L-Xylulose 5-phosphate. 3-Dehydro-L-gulonate 6-phosphate + H+ <=> L-Xylulose 5-phosphate + CO2 (R07125, EC 4.1.1.85). Catalysed by 3-dehydro-L-gulonate-6-phosphate decarboxylase: ulaD (AL538_19075).
* L-Xylulose <=> L-Xylulose 5-phosphate. ATP + L-Xylulose <=> ADP + L-Xylulose 5-phosphate (R01901, EC 2.7.1.53). Catalysed by L-xylulokinase: AL538_00175.
* 2,5-Dioxopentanoate => 2-Oxoglutarate. 2,5-Dioxopentanoate + NADP+ + H2O <=> 2-Oxoglutarate + NADPH + H+ (R00264, EC 1.2.1.26). Catalysed by 2,5-dioxopentanoate dehydrogenase: AL538_01810.
* 2,5-Dioxopentanoate => 2-Oxoglutarate. 2,5-Dioxopentanoate + NAD+ + H2O <=> 2-Oxoglutarate + NADH + H+ (R11768, EC 1.2.1.-). Catalysed by alpha-ketoglutaric semialdehyde dehydrogenase: AL538_25470.
* 5-Dehydro-4-deoxy-D-glucuronate <=> (4S)-4,6-Dihydroxy-2,5-dioxohexanoate (R04383, EC 5.3.1.17). Catalysed by 4-deoxy-L-threo-5-hexosulose-uronate ketol-isomerase: AL538_19675.
* 4-Deoxy-L-threo-hex-4-enopyranuronate <=> 5-Dehydro-4-deoxy-D-glucuronate (R13196, EC 4.2.99.25). Catalysed by unsaturated pyranuronate lyase: AL538_15545.
* 2-Dehydro-3-deoxy-D-gluconate <=> (4S)-4,6-Dihydroxy-2,5-dioxohexanoate. 2-Dehydro-3-deoxy-D-gluconate + NAD+ <=> (4S)-4,6-Dihydroxy-2,5-dioxohexanoate + NADH + H+ (R01542, EC 1.1.1.127). Catalysed by 2-dehydro-3-deoxy-D-gluconate 5-dehydrogenase: kduD (AL538_19680).
* D-Ribulose 5-phosphate <=> D-Xylulose 5-phosphate (R01529, EC 5.1.3.1). Catalysed by ribulose-phosphate 3-epimerase: AL538_07740, AL538_17735.
* L-Ribulose 5-phosphate <=> L-Xylulose 5-phosphate (R03244, EC 5.1.3.22). Catalysed by L-ribulose-5-phosphate 3-epimerase: AL538_19070.
* L-Ribulose 5-phosphate <=> D-Xylulose 5-phosphate (R05850, EC 5.1.3.4). Catalysed by L-ribulose-5-phosphate 4-epimerase: araD (AL538_19085).

[Modules complete in this genome]
* Glucuronate degradation, glucuronate => pyruvate + glyceraldehyde-3P (M00061)
